# Cell wall organisation > hemicellulose > xyloglucan > biosynthesis > 1,6-alpha-xylosyltransferase (XXT)

Organism: Ceratophyllum demersum
Source: MapMan bin assignment (PLAZA 5.0)

Genes assigned to this bin (4):
- CDE02G2088
- CDE02G2586
- CDE08G1340
- CDE11G0976

Identifier: 21.2.1.1.2
Parent bin: Cell wall organisation > hemicellulose > xyloglucan > biosynthesis
